One subsystem of EMBL GEMs Hippea maritima DSM 10411, a genome-scale metabolic model of Hippea maritima DSM 10411: 3 reactions and 1 gene.
The model file names no subsystems; reactions are grouped by the subsystem or pathway that their identifiers have in BiGG, VMH, KEGG or MetaCyc, so a group may be only a fragment of its pathway.

reaction | equation | compartment | EC | gene rule | PMID
L-2,3,4,5-tetrahydrodipicolinate N2-acetyltransferase | Acetyl-CoA + H2O + 2,3,4,5-Tetrahydrodipicolinate -> CoA + N-Acetyl-L-2-amino-6-oxopimelate | cytosol | 2.3.1.89 | - | -
E N-acetyl-L,L-diaminopimelate aminotransferase | L-Glutamate + N-Acetyl-L-2-amino-6-oxopimelate <-> 2-Oxoglutarate + N6-Acetyl-LL-2,6-diaminoheptanedioate | cytosol | 2.6.1.- | WP_013681265.1 | -
N-acetyl-L,L-diaminopimelate deacetylase | H2O + N6-Acetyl-LL-2,6-diaminoheptanedioate <-> LL-2,6-Diaminoheptanedioate + Acetate | cytosol | 3.5.1.47 | - | -

Subsystem: Lysine biosynthesis